KBase model GCF_000092305.1, a genome-scale metabolic model of Methanocaldococcus infernus ME: subsystems with one or two reactions
The model file names no subsystems; reactions are grouped by the subsystem or pathway that their identifiers have in BiGG, VMH, KEGG or MetaCyc, so a group may be only a fragment of its pathway.

(aminomethyl)phosphonate degradation
1. diphosphate phosphohydrolase, EC 3.6.1.1
   H2O + PPi -> 2 Phosphate + H+  (cytosol)
   Genes: METIN_RS03285

Transport, Vacuolar
1. H2Ot5
   H2O [cytosol] -> H2O [extracellular space]

Purine and Pyrimidine Biosynthesis
1. dihydroorotic acid (menaquinone-8), EC 1.3.3.1
   S-Dihydroorotate + Menaquinone 8 -> Orotate + Menaquinol 8  (cytosol)
   Genes: METIN_RS01650 and METIN_RS02810

Peptidoglycan Metabolism
1. Undecaprenyl-diphospho-N-acetylmuramoyl-(N-acetylglucosamine)-, EC 6.3.1.2
   ATP + NH3 + Undecaprenyl-diphospho-N-acetylmuramoyl-(N-acetylglucosamine)-L-alanyl-D-glutamyl-L-lysyl-D-alanyl-D-alanine -> ADP + Phosphate + H+ + Undecaprenyl-diphospho-N-acetylmuramoyl-(N-acetylglucosamine)-L-alanyl-D-glutaminyl-L-lysyl-D-alanyl-D-alanine  (cytosol)
   Genes: glnA

Inositol phosphate metabolism
1. myo-Inositol-1-phosphate synthase
   Inositol 1-phosphate <-> D-glucose-6-phosphate  (cytosol)
   Genes: METIN_RS03390

Synthesis and degradation of ketone bodies
1. acetyl-CoA:acetoacetyl-CoA C-acetyltransferase (thioester-hydrolysing, carboxymethyl-forming), EC 2.3.3.10, 4.1.3.5
   H2O + Acetyl-CoA + Acetoacetyl-CoA -> CoA + H+ + HMG-CoA  (cytosol)
   Genes: METIN_RS00295

Pentose and glucuronate interconversions
1. UTP:alpha-D-glucose-1-phosphate uridylyltransferase, EC 2.7.7.9
   UTP + Glucose-1-phosphate <-> PPi + UDP-glucose  (cytosol)
   Genes: galU

superpathway of chorismate metabolism
1. GTP 7,8-8,9-dihydrolase, EC 3.5.4.16
   H2O + GTP -> Formate + H+ + 7,8-Dihydroneopterin 3'-triphosphate  (cytosol)
   Genes: mptA
2. 1,4-dihydroxy-2-naphthoate octaprenyltransferase, EC 2.5.1.74
   1-4-Dihydroxy-2-naphthoate + Farnesylfarnesylgeraniol -> CO2 + PPi + 2-Demethylmenaquinol 8  (cytosol)

Lysine degradation
1. 6-Amino-2-oxohexanoate cyclation
   2-Oxo-6-aminocaproate -> H2O + H+ + delta1-Piperideine-2-carboxylate  (cytosol)
2. L-Lysine 2,3-aminomutase, EC 5.4.3.2
   L-Lysine <-> L-beta-Lysine  (cytosol)
   Genes: METIN_RS00775

Galactose metabolism
1. UDPglucose 4-epimerase, EC 5.1.3.2
   UDP-glucose <-> UDP-galactose  (cytosol)
   Genes: METIN_RS00630
2. UDP-D-galactopyranose furanomutase, EC 5.4.99.9
   UDP-galactose <-> UDP-D-galacto-1,4-furanose  (cytosol)
   Genes: glf

Citric Acid Cycle
1. fumarate reductase, EC 1.3.99.1
   Fumarate + Menaquinol 8 <-> Succinate + Menaquinone 8  (cytosol)
   Genes: tfrA or (tfrA and tfrB)
2. fumarate reductase, EC 1.3.99.1
   Fumarate + 2-Demethylmenaquinol 8 <-> Succinate + 2-Demethylmenaquinone 8  (cytosol)
   Genes: tfrA or (tfrA and tfrB)

Oxidoreduction of electron transfer metabolites
1. NADH dehydrogenase (ubiquinone-8 & 3.5 protons), EC 1.6.5.3
   NADH [cytosol] + 4.5 H+ [cytosol] + Ubiquinone-8 [cytosol] <-> NAD [cytosol] + 3.5 H+ [extracellular space] + Ubiquinol-8 [cytosol]
   Genes: METIN_RS01635

rubber biosynthesis
1. Farnesyl diphosphate:Isopentenyl diphosphate farnesyl cistransferase, EC 2.5.1.-
   Isopentenyldiphosphate + Farnesyldiphosphate -> PPi + H+ + trans,trans,cis-Geranylgeranyl diphosphate  (cytosol)
   Genes: uppS

Glutathione metabolism
1. L-cysteinylglycine dipeptidase, EC 3.4.11.1, 3.4.11.2, 3.4.11.23
   H2O + Cys-Gly <-> Glycine + L-Cysteine  (cytosol)
   Genes: map or METIN_RS05120
2. glutathione gamma-glutamylaminopeptidase, EC 2.3.2.2, 3.4.19.13
   L-Glutamate + Cys-Gly -> H2O + GSH  (cytosol)

Vitamin B6 metabolism
1. O-Phospho-4-hydroxy-L-threonine phospho-lyase (adding water), EC 4.2.3.1
   H2O + 4-(Phosphonooxy)-threonine -> Phosphate + 4-Hydroxy-L-threonine  (cytosol)
   Genes: thrC
2. Pyridoxal 5-phosphate synthase
   L-Glutamine + Glyceraldehyde3-phosphate + D-Ribulose5-phosphate -> 3 H2O + Phosphate + Pyridoxal phosphate + L-Glutamate + H+  (cytosol)
   Genes: pdxT or pdxS

aerobic respiration I (cytochrome c)
1. fumarate reductase complex (i.e. FRD, involved in anaerobic respiration, repressed in aerobic respiration), EC 1.3.5.1, 1.3.99.1
   Succinate + Ubiquinone-8 <-> Fumarate + Ubiquinol-8  (cytosol)
   Genes: tfrA or (tfrA and tfrB)

Selenocompound metabolism
1. ATP:selenide, water phosphotransferase, EC 2.7.9.3
   H2O + ATP + Selenide <-> Phosphate + AMP + 2 H+ + Selenophosphate  (cytosol)
   Genes: selD

Carbon fixation in photosynthetic organisms
1. D-Fructose 6-phosphate:D-glyceraldehyde-3-phosphate glycolaldehyde transferase, EC 2.2.1.1
   D-fructose-6-phosphate + Glyceraldehyde3-phosphate <-> D-Xylulose5-phosphate + D-Erythrose4-phosphate  (cytosol)
   Genes: METIN_RS00910 or METIN_RS06455

Central Metabolism
1. 2-oxoglutarate synthase (rev), EC 1.2.7.3
   CO2 + H+ + Succinyl-CoA + Reducedferredoxin <-> CoA + 2-Oxoglutarate + Oxidizedferredoxin  (cytosol)
   Genes: METIN_RS00440 or METIN_RS00430 or METIN_RS00435

Carbon fixation pathways in prokaryotes
1. Succinate:(acceptor) oxidoreductase, EC 1.3.99.1
   Fumarate + FADH2 -> FAD + Succinate + H+  (cytosol)
   Genes: tfrA and tfrB

Channel-type facilitator
1. potassium transport out via proton antiport, EC 2.A.37.-.-
   H+ [extracellular space] + K+ [cytosol] <-> H+ [cytosol] + K+ [extracellular space]
   Genes: METIN_RS05490 or METIN_RS06010

Aminobenzoate degradation
1. 4-Nitrophenyl phosphate phosphohydrolase, EC 3.1.3.1, 3.1.3.2, 3.1.3.41
   H2O + 4-Nitrophenyl phosphate -> Phosphate + PNP  (cytosol)
   Genes: METIN_RS02595

superpathway of histidine, purine, and pyrimidine biosynthesis
1. (S)-dihydroorotate:quinone oxidoreductase, EC 1.3.3.1, 1.3.5.2
   S-Dihydroorotate + Ubiquinone-8 -> Orotate + Ubiquinol-8  (cytosol)
   Genes: METIN_RS01650 and METIN_RS02810

Fructose and mannose metabolism
1. D-Mannose 6-phosphate 1,6-phosphomutase, EC 5.4.2.8
   D-mannose-6-phosphate <-> D-Mannose1-phosphate  (cytosol)
   Genes: glmM and METIN_RS00075

superpathway of purine nucleotides de novo biosynthesis II
1. glycinamide ribonucleotide transformylase, EC 2.1.2.-
   ATP + Formate + GAR -> ADP + Phosphate + H+ + N-Formyl-GAR  (cytosol)
   Genes: purT

Glycerolipid metabolism
1. D-Glyceraldehyde:NAD+ oxidoreductase, EC 1.2.1.3
   H2O + NAD + D-Glyceraldehyde -> NADH + 2 H+ + Glycerate  (cytosol)
   Genes: METIN_RS02440

Phenylalanine metabolism
1. L-Phenylalanine:2-oxoglutarate aminotransferase, EC 2.6.1.1, 2.6.1.5, 2.6.1.57
   2-Oxoglutarate + L-Phenylalanine <-> L-Glutamate + Phenylpyruvate  (cytosol)
   Genes: hisC

L-isoleucine degradation I
1. (S)-3-methyl-2-oxopentanoate:NAD+ 2-oxidoreductase (CoA-methylbutanoylating), EC 1.2.1.-, 1.2.1.25
   NAD + CoA + 3MOP -> NADH + CO2 + 2-Methylbutyryl-CoA  (cytosol)

superpathway of (Kdo)2-lipid A biosynthesis
1. D-arabinose-5-phosphate aldose-ketose-isomerase, EC 5.3.1.13
   D-Ribulose5-phosphate -> D-Arabinose5-phosphate  (cytosol)

L-leucine degradation I
1. 4-methyl-2-oxopentanoate:NAD+ oxidoreductase (CoA-mehtylpropanoylating), EC 1.2.1.25
   NAD + CoA + 4MOP -> NADH + CO2 + Isovaleryl-CoA  (cytosol)

Caffeine metabolism
1. rxn07758, EC 1.13.12.-
   H2O + NADP + Formaldehyde + XAN -> NADPH + O2 + H+ + 3-Methylxanthine  (cytosol)
2. rxn07764, EC 1.13.12.-
   H2O + NADP + Formaldehyde + 3-Methylxanthine -> NADPH + O2 + H+ + Theophylline  (cytosol)

Toluene degradation
1. 4-Hydroxybenzaldehyde:NADP+ oxidoreductase, EC 1.2.1.7
   H2O + NADP + p-Hydroxybenzaldehyde -> NADPH + 2 H+ + 4-Hydroxybenzoate  (cytosol)

Transport, extracellular
1. calcium transport in/out via proton antiporter, EC 2.A.19.-.-
   Ca2+ [extracellular space] + H+ [cytosol] -> Ca2+ [cytosol] + H+ [extracellular space]

hydrogen oxidation II (aerobic, NAD)
1. Hydrogen:NAD+ oxidoreductase, EC 1.12.1.2, 1.12.1.5
   NADH + H+ -> NAD + H2  (cytosol)

Fatty Acid Degradation
1. Fatty acid oxidation (double bond on odd num. carbon), peroxisomal
   6 NADH + 7 Acetyl-CoA + 5 H2O2 + 7 H+ -> 6 H2O + 6 NAD + 5 O2 + 6 CoA + Tetradecenoyl-CoA  (cytosol)
2. Acetyl-CoA:acetyl-CoA C-acetyltransferase, EC 2.3.1.9
   2 Acetyl-CoA -> CoA + Acetoacetyl-CoA  (cytosol)

Transport, Outer Membrane
1. copper transport out via proton antiport
   Cu2+ [extracellular space] + H+ [cytosol] -> Cu2+ [cytosol] + H+ [extracellular space]

Valine, leucine, and isoleucine metabolism
1. 3-isopropylmalate dehydrogenase
   NAD + 2-Isopropylmalate -> NADH + CO2 + 4MOP  (cytosol)

formaldehyde assimilation I (serine pathway)
1. formaldehyde thf binding
   Formaldehyde + Tetrahydrofolate -> H2O + 5-10-Methylenetetrahydrofolate  (cytosol)

Threonine and Lysine Metabolism
1. diaminopimelate dehydrogenase
   NADPH + NH3 + 2 H+ + tetrahydrodipicolinate -> NADP + meso-2,6-Diaminopimelate  (cytosol)

Cell Envelope Biosynthesis
1. fatty-acyl-ACP hydrolase, EC 3.1.2.14
   ACP + tetradecenoate -> H2O + Tetradecenoyl-ACP  (cytosol)
2. fatty-acyl-ACP hydrolase, EC 3.1.2.14
   ACP + hexadecenoate -> H2O + Hexadecenoyl-ACP  (cytosol)

Alternate Carbon Metabolism
1. UDP-N-acetyl-D-glucosamine pyrophosphohydrolase (periplasm), EC 3.6.1.45
   2 H+ + UMP + N-Acetyl-D-glucosamine1-phosphate -> H2O + UDP-N-acetylglucosamine  (cytosol)

L-lysine biosynthesis I
1. L-Aspartate-4-semialdehyde hydro-lyase (adding pyruvate and cyclizing), EC 4.2.1.52
   Pyruvate + L-Aspartate4-semialdehyde -> 2 H2O + H+ + Dihydrodipicolinate  (cytosol)

D-Alanine metabolism
1. D-AlanineD-Alanine ligase (ADP-forming), EC 6.3.2.4
   ATP + 2 D-Alanine -> ADP + Phosphate + H+ + Ala-Ala  (cytosol)

Fatty Acid Metabolism
1. Fatty acid oxidation (n-C16:1)
   7 NADH + PPi + AMP + 8 Acetyl-CoA + 2 H+ + 6 FADH2 -> 7 H2O + ATP + 7 NAD + 8 CoA + 6 FAD + hexadecenoate  (cytosol)
2. fatty acid synthase (n-C18:0)
   2 NADPH + 3 H+ + Malonyl-CoA + Palmitate -> H2O + 2 NADP + CoA + CO2 + ocdca  (cytosol)

Nucleotide Metabolism
1. adenylate kinase (Inorganic triphosphate)
   AMP + Triphosphate -> ADP + PPi  (cytosol)

Fatty acid elongation
1. b-ketoacyl synthetase (palmitate, n-C16:0)
   14 NADPH + Acetyl-CoA + 20 H+ + 7 Malonyl-CoA -> 6 H2O + 14 NADP + 8 CoA + 7 CO2 + Palmitate  (cytosol)

Teichoic acid biosynthesis
1. trans-hexaprenyltranstransferase, EC 2.5.1.-, 2.5.1.30
   Isopentenyldiphosphate + all-trans-Hexaprenyl diphosphate -> PPi + H+ + all-trans-Heptaprenyl diphosphate  (cytosol)

Lipid A-core biosynthesis (E. coli K-12)
1. heptosyltransferase I (LPS core synthesis), EC 2.4.-.-
   3 H+ + kdo2-lipid a + ADP-L-glycero-D-manno-heptose -> ADP + heptosyl-kdo2-lipidA  (cytosol)
2. heptosyltransferase II (LPS core synthesis), EC 2.-.-.-
   ADP-L-glycero-D-manno-heptose + heptosyl-kdo2-lipidA -> ADP + heptosyl-heptosyl-kdo2-lipidA  (cytosol)